RNA processing > mRNA silencing > miRNA pathway > pri-miRNA-DCL1 association factor (DAWDLE)
Trochodendron aralioides, MapMan bin assignment (PLAZA 5.0)

Identifier: 16.9.2.2
Parent bin: RNA processing > mRNA silencing > miRNA pathway

Genes assigned to this bin (1):
- TAR626G1940
